A KEGG organism pathway
Organism: Oncorhynchus tshawytscha (Chinook salmon) (Eukaryotes > Animals > Fishes > other Teleostei)
Derived from the reference map by orthology, which does not show that the pathway is active here.

## Reaction sequence 1
1. N-Acylsphingosine => Galactosylceramide. UDP-alpha-D-galactose + N-Acylsphingosine <=> UDP + Galactosylceramide (R01500, EC 2.4.1.47). Catalysed by ceramide galactosyltransferase: 121844288.
2. Galactosylceramide => Sulfatide. 3'-Phosphoadenylyl sulfate + Galactosylceramide <=> Adenosine 3',5'-bisphosphate + Sulfatide (R04017, EC 2.8.2.11). Catalysed by galactosylceramide sulfotransferase: 112226319, 112248234, 112257553, 112258865, gal3st1a (112263296).
3. New starting compound: 1-Alkyl-2-acylglycerol => Galactosyl-1-alkyl-2-acylglycerol. 1-Alkyl-2-acylglycerol + UDP-alpha-D-galactose <=> Galactosyl-1-alkyl-2-acylglycerol + UDP (R10804, EC 2.4.1.47). Catalysed by ceramide galactosyltransferase: 121844288.
4. Galactosyl-1-alkyl-2-acylglycerol => Seminolipid. 3'-Phosphoadenylyl sulfate + Galactosyl-1-alkyl-2-acylglycerol <=> Adenosine 3',5'-bisphosphate + Seminolipid (R10805, EC 2.8.2.11). Catalysed by galactosylceramide sulfotransferase: 112226319, 112248234, 112257553, 112258865, gal3st1a.

## Further reactions
1-(1-Alkenyl)-sn-glycero-3-phosphocholine => sn-Glycero-3-phosphocholine. 1-(1-Alkenyl)-sn-glycero-3-phosphocholine + H2O <=> Aldehyde + sn-Glycero-3-phosphocholine (R02745, EC 3.3.2.2). Catalysed by alkenylglycerophosphocholine hydrolase: tmem86a (112218398), tmem86b (112237781).
sn-Glycero-3-phosphoethanolamine => 1-(1-Alkenyl)-sn-glycero-3-phosphoethanolamine. 1-(1-Alkenyl)-sn-glycero-3-phosphoethanolamine + H2O <=> Aldehyde + sn-Glycero-3-phosphoethanolamine (R03415, EC 3.3.2.2). Catalysed by alkenylglycerophosphocholine hydrolase: tmem86a, tmem86b.
1-(1-Alkenyl)-sn-glycero-3-phosphoethanolamine => O-1-Alk-1-enyl-2-acyl-sn-glycero-3-phosphoethanolamine. Acyl-CoA + 1-(1-Alkenyl)-sn-glycero-3-phosphoethanolamine <=> CoA + O-1-Alk-1-enyl-2-acyl-sn-glycero-3-phosphoethanolamine (R04413, EC 2.3.1.121). Catalysed by lysophospholipid acyltransferase: 112214559, 112259741.
O-1-Alk-1-enyl-2-acyl-sn-glycero-3-phosphoethanolamine => 1-(1-Alkenyl)-sn-glycero-3-phosphoethanolamine. O-1-Alk-1-enyl-2-acyl-sn-glycero-3-phosphoethanolamine + H2O <=> 1-(1-Alkenyl)-sn-glycero-3-phosphoethanolamine + Carboxylate (R07379, EC 3.1.1.4). Catalysed by secretory phospholipase A2: 112223948, 112225840, 112233520, pla2g12b (112238047), 112239756, 112245605, 112245653, 112246030, pla2g1b (112248393), 112248394, pla2g3 (112257262), pla2g12a (112261269), 112264002, proca1 (112265507), 112267081; phospholipase B1, membrane-associated: 112217892, 112222909, 112250504, si:dkey-177p2.18 (112251751); cytosolic phospholipase A2: 112227067, 112250949, pla2g4ab (112251393), 112252956, 112254067, 112259896, 112259898; calcium-independent phospholipase A2: pla2g6 (112230081); HRAS-like suppressor 3: rarres3l (112221154), 112221156, 112231310, 112255936, 121846883.
1-(1-Alkenyl)-sn-glycero-3-phosphoethanolamine => 1-(1-Alkenyl)-sn-glycerol. 1-(1-Alkenyl)-sn-glycero-3-phosphoethanolamine + H2O <=> 1-(1-Alkenyl)-sn-glycerol + Ethanolamine phosphate (R07380, EC 3.1.4.-). Catalysed by ectonucleotide pyrophosphatase/phosphodiesterase family member 6: enpp6 (112255994).
1-(1-Alkenyl)-sn-glycero-3-phosphoethanolamine => 1-(1-Alkenyl)-sn-glycero-3-phosphate. 1-(1-Alkenyl)-sn-glycero-3-phosphoethanolamine + H2O <=> 1-(1-Alkenyl)-sn-glycero-3-phosphate + Ethanolamine (R07388, EC 3.1.4.39). Catalysed by ectonucleotide pyrophosphatase/phosphodiesterase family member 2: 112229779, 112243811, 112243821, enpp2l (112264761); lysophospholipase D: 112251969, gdpd3a (112261515), gdpd1 (112265043).
O-1-Alk-1-enyl-2-acyl-sn-glycero-3-phosphoethanolamine <=> 1-Alkenyl-2-acylglycerol. O-1-Alk-1-enyl-2-acyl-sn-glycero-3-phosphoethanolamine + CMP <=> 1-Alkenyl-2-acylglycerol + CDP-ethanolamine (R07384, EC 2.7.8.1). Catalysed by ethanolaminephosphotransferase: selenoi (112239291); choline/ethanolamine phosphotransferase: 112215942, 112221579, 112244891, 112254870.
O-1-Alk-1-enyl-2-acyl-sn-glycero-3-phosphoethanolamine => 2-Acyl-1-(1-alkenyl)-sn-glycero-3-phosphate. O-1-Alk-1-enyl-2-acyl-sn-glycero-3-phosphoethanolamine + H2O <=> 2-Acyl-1-(1-alkenyl)-sn-glycero-3-phosphate + Ethanolamine (R07385, EC 3.1.4.4). Catalysed by phospholipase D1/2: 112228633, 112236926, 112253677, 112257772, 112267676; phospholipase D3/4: 112256637, 112261843, 112265125, 112266777.
1-Alkyl-2-acetyl-sn-glycerol => 2-Acetyl-1-alkyl-sn-glycero-3-phosphocholine. CDP-choline + 1-Alkyl-2-acetyl-sn-glycerol <=> CMP + 2-Acetyl-1-alkyl-sn-glycero-3-phosphocholine (R04321, EC 2.7.8.2). Catalysed by diacylglycerol cholinephosphotransferase: 112214209, chpt1 (112216999); choline/ethanolamine phosphotransferase: 112215942, 112221579, 112244891, 112254870.
2-Acetyl-1-alkyl-sn-glycero-3-phosphocholine => 1-Organyl-2-lyso-sn-glycero-3-phosphocholine. 2-Acetyl-1-alkyl-sn-glycero-3-phosphocholine + H2O <=> 1-Organyl-2-lyso-sn-glycero-3-phosphocholine + Acetate (R04452, EC 3.1.1.47). Catalysed by platelet-activating factor acetylhydrolase: 112217868, 112250525; platelet-activating factor acetylhydrolase IB subunit alpha: 112216723, 112218346, 112239972, 112267040; platelet-activating factor acetylhydrolase IB subunit beta/gamma: 112226385, 112235057, 112236566, 112257723.
1-Organyl-2-lyso-sn-glycero-3-phosphocholine => 2-Acetyl-1-alkyl-sn-glycero-3-phosphocholine. Acetyl-CoA + 1-Organyl-2-lyso-sn-glycero-3-phosphocholine <=> CoA + 2-Acetyl-1-alkyl-sn-glycero-3-phosphocholine (R03437, EC 2.3.1.67). Catalysed by lysophosphatidylcholine acyltransferase / lyso-PAF acetyltransferase: 112229585, 112236980, 112264518, 121843940, 121846390; lysophospholipid acyltransferase: 112214559, 112259741.
1-Organyl-2-lyso-sn-glycero-3-phosphocholine => 1-Radyl-2-acyl-sn-glycero-3-phosphocholine. Acyl-CoA + 1-Organyl-2-lyso-sn-glycero-3-phosphocholine <=> CoA + 1-Radyl-2-acyl-sn-glycero-3-phosphocholine (R03438, EC 2.3.1.23). Catalysed by lysophosphatidylcholine acyltransferase / lyso-PAF acetyltransferase: 112229585, 112236980, 112264518, 121843940, 121846390.
1-Radyl-2-acyl-sn-glycero-3-phosphocholine => 1-Organyl-2-lyso-sn-glycero-3-phosphocholine. 1-Radyl-2-acyl-sn-glycero-3-phosphocholine + H2O <=> 1-Organyl-2-lyso-sn-glycero-3-phosphocholine + Carboxylate (R07387, EC 3.1.1.4). Catalysed by secretory phospholipase A2: 112223948, 112225840, 112233520, pla2g12b, 112239756, 112245605, 112245653, 112246030, pla2g1b, 112248394, pla2g3, pla2g12a, 112264002, proca1, 112267081; phospholipase B1, membrane-associated: 112217892, 112222909, 112250504, si:dkey-177p2.18; cytosolic phospholipase A2: 112227067, 112250949, pla2g4ab, 112252956, 112254067, 112259896, 112259898; calcium-independent phospholipase A2: pla2g6; HRAS-like suppressor 3: rarres3l, 112221156, 112231310, 112255936, 121846883.
2-Acyl-1-alkyl-sn-glycero-3-phosphate => 1-Alkyl-2-acylglycerol. 2-Acyl-1-alkyl-sn-glycero-3-phosphate + H2O <=> 1-Alkyl-2-acylglycerol + Orthophosphate (R04162, EC 3.1.3.4). Catalysed by phospholipid phosphatase: 112219678, 112225759, ppap2d (112226210), 112226758, 112235113, 112235933, 112248794, plpp3 (112248866), 112250889, 112251092, plpp1a (112257291), 112260676, 112262613, 112266389.
1-Alkyl-2-acylglycerol => 1-Alkyl-2-acylglycerophosphoethanolamine. CDP-ethanolamine + 1-Alkyl-2-acylglycerol <=> CMP + 1-Alkyl-2-acylglycerophosphoethanolamine (R06364, EC 2.7.8.1). Catalysed by ethanolaminephosphotransferase: selenoi; choline/ethanolamine phosphotransferase: 112215942, 112221579, 112244891, 112254870.
1-Alkyl-2-acylglycerophosphoethanolamine => O-1-Alk-1-enyl-2-acyl-sn-glycero-3-phosphoethanolamine. 1-Alkyl-2-acylglycerophosphoethanolamine + 2 Ferrocytochrome b5 + Oxygen + 2 H+ <=> O-1-Alk-1-enyl-2-acyl-sn-glycero-3-phosphoethanolamine + 2 Ferricytochrome b5 + 2 H2O (R04571, EC 1.14.19.77). Catalysed by plasmanylethanolamine desaturase: peds1a (112218501), peds1b (112221864).
1-Alkyl-2-acylglycerol => 1-Radyl-2-acyl-sn-glycero-3-phosphocholine. 1-Alkyl-2-acylglycerol + CDP-choline <=> 1-Radyl-2-acyl-sn-glycero-3-phosphocholine + CMP (R07389, EC 2.7.8.2). Catalysed by diacylglycerol cholinephosphotransferase: 112214209, chpt1; choline/ethanolamine phosphotransferase: 112215942, 112221579, 112244891, 112254870.
Acylglycerone phosphate => O-Alkylglycerone phosphate. Acylglycerone phosphate + Long-chain alcohol <=> O-Alkylglycerone phosphate + Long-chain acid anion (R04311, EC 2.5.1.26). Catalysed by alkyldihydroxyacetonephosphate synthase: 112225665, 112245953.

The pathway described above: Ether lipid metabolism - Oncorhynchus tshawytscha (Chinook salmon)
KEGG pathway otw00565
Class: Metabolism > Lipid metabolism

## Modules complete in this genome
Sulfoglycolipids biosynthesis, ceramide/1-alkyl-2-acylglycerol => sulfatide/seminolipid (M00067)
